Glycerophospholipid metabolism in Anaerostipes caccae L1-92

Class: Membrane lipid metabolism. Proteins placed by automatic annotation (unreviewed entries).

Member: glycerol-3-phosphate dehydrogenase [NAD(P)(+)] (EC 1.1.1.94); glycerol-3-phosphate dehydrogenase (NAD(+)) (EC 1.1.1.8). Genes: gpsA (ANACAC_01903, B0MEA8)
  sn-glycerol 3-phosphate + NAD(+) = dihydroxyacetone phosphate + NADH + H(+) [RHEA:11092]
  sn-glycerol 3-phosphate + NADP(+) = dihydroxyacetone phosphate + NADPH + H(+) [RHEA:11096]
